Protein homeostasis > proteolysis > protease inhibitor activities > Cystatin protease inhibitor
Utricularia gibba, MapMan bin assignment (PLAZA 5.0)

Identifier: 19.4.6.5
Parent bin: Protein homeostasis > proteolysis > protease inhibitor activities

Genes assigned to this bin (8):
unitig_21.g20678, unitig_32.g11374, unitig_62.g23871, unitig_64.g29767, unitig_747.g21626, unitig_747.g21627, unitig_747.g21663, unitig_749.g14102
